# Nicotinate and nicotinamide metabolism - Symmachiella dynata
KEGG pathway sdyn00760
Organism: Symmachiella dynata (Prokaryotes > Bacteria > Planctomycetota > Symmachiella)
Derived from the reference map by orthology, which does not show that the pathway is active here.
Class: Metabolism > Metabolism of cofactors and vitamins

NAD biosynthesis, aspartate => quinolinate => NAD (module M00115, complete in this genome):
(1) L-Aspartate => Iminoaspartate. L-Aspartate + Oxygen <=> Iminoaspartate + Hydrogen peroxide (R00481, EC 1.4.3.16). Catalysed by L-aspartate oxidase: nadB (Mal52_52340).
(2) Iminoaspartate => Quinolinate. Quinolinate + 2 H2O + Orthophosphate <=> Iminoaspartate + Glycerone phosphate (R04292, EC 2.5.1.72). Catalysed by quinolinate synthase: nadA (Mal52_28600).
(3) Quinolinate => Nicotinate D-ribonucleotide. Nicotinate D-ribonucleotide + Diphosphate + CO2 <=> Quinolinate + 5-Phospho-alpha-D-ribose 1-diphosphate (R03348, EC 2.4.2.19). Catalysed by nicotinate-nucleotide pyrophosphorylase (carboxylating): nadC (Mal52_55510).
(4) Nicotinate D-ribonucleotide <=> Deamino-NAD+. ATP + Nicotinate D-ribonucleotide <=> Diphosphate + Deamino-NAD+ (R03005, EC 2.7.7.18). Catalysed by nicotinate-nucleotide adenylyltransferase: nadD (Mal52_44370).
(5) Deamino-NAD+ => NAD+. ATP + Deamino-NAD+ + L-Glutamine + H2O <=> AMP + Diphosphate + NAD+ + L-Glutamate (R00257, EC 6.3.5.1). Catalysed by NAD+ synthase (glutamine-hydrolysing): nadE (Mal52_42800).

Further reactions:
- (2R,3S)-2,3-Dimethylmalate <=> Propanoate + Pyruvate (R01355, EC 4.1.3.32). Catalysed by 2,3-dimethylmalate lyase: dml (Mal52_03470).
- Nicotinate D-ribonucleotide => Nicotinate D-ribonucleoside. Nicotinate D-ribonucleotide + H2O <=> Nicotinate D-ribonucleoside + Orthophosphate (R03346, EC 3.1.3.5). Catalysed by 5'-nucleotidase: yutF (Mal52_28570); 5'/3'-nucleotidase: surE_1 (Mal52_24330), surE_2 (Mal52_61860).
- Nicotinate D-ribonucleoside <=> Nicotinate. Nicotinate D-ribonucleoside + Orthophosphate <=> Nicotinate + alpha-D-Ribose 1-phosphate + H+ (R02295, EC 2.4.2.1). Catalysed by purine-nucleoside phosphorylase: punA (Mal52_49260).
- Deamino-NAD+ => Nicotinate D-ribonucleotide. Deamino-NAD+ + H2O <=> AMP + Nicotinate D-ribonucleotide (R03004, EC 3.6.1.9). Catalysed by nucleoside triphosphate diphosphatase: mazG (Mal52_18460).
- NAD+ => Nicotinamide D-ribonucleotide. NAD+ + H2O <=> AMP + Nicotinamide D-ribonucleotide (R00103, EC 3.6.1.9). Catalysed by nucleoside triphosphate diphosphatase: mazG.
- Nicotinamide D-ribonucleotide <=> NAD+. ATP + Nicotinamide D-ribonucleotide <=> Diphosphate + NAD+ (R00137, EC 2.7.7.18). Catalysed by nicotinate-nucleotide adenylyltransferase: nadD.
- NAD+ => NADP+. ATP + NAD+ <=> ADP + NADP+ (R00104, EC 2.7.1.23). Catalysed by NAD+ kinase: ppnK (Mal52_45830).
- NAD+ <=> NADP+. NADPH + NAD+ <=> NADP+ + NADH (R00112, EC 1.6.1.1). Catalysed by NAD(P) transhydrogenase: sthA_2 (Mal52_15590), sthA_3 (Mal52_24870).
- NAD+ => Nicotinamide. NAD+ + Histone N6-acetyl-L-lysine + H2O <=> Nicotinamide + Histone-L-lysine + O-Acetyl-ADP-ribose + H+ (R10633, EC 2.3.1.286). Catalysed by NAD-dependent protein deacetylase/lipoamidase: cobB_1 (Mal52_20990), cobB_2 (Mal52_55040).
- NAD+ => Nicotinamide. NAD+ + Protein N6-acetyl-L-lysine + H2O <=> Nicotinamide + Protein lysine + O-Acetyl-ADP-ribose + H+ (R10634, EC 2.3.1.286). Catalysed by NAD-dependent protein deacetylase/lipoamidase: cobB_1, cobB_2.
- NAD+ <=> NADP+. NADPH + NAD+ + H+ <=> NADP+ + NADH + H+ (R13176, EC 7.1.1.1). Catalysed by proton-translocating NAD(P)+ transhydrogenase subunit alpha: pntA (Mal52_23750), pntAA (Mal52_23760); proton-translocating NAD(P)+ transhydrogenase subunit beta: pntB (Mal52_23740).
- Nicotinamide D-ribonucleotide => Nicotinate D-ribonucleotide. Nicotinamide D-ribonucleotide + H2O <=> Nicotinate D-ribonucleotide + Ammonia (R02322, EC 3.5.1.42). Catalysed by nicotinamide-nucleotide amidase: pncC (Mal52_41710).
- Nicotinamide D-ribonucleotide => Nicotinamide-beta-riboside. Nicotinamide D-ribonucleotide + H2O <=> Nicotinamide-beta-riboside + Orthophosphate (R02323, EC 3.1.3.5). Catalysed by 5'-nucleotidase: yutF; 5'/3'-nucleotidase: surE_1, surE_2.
- Nicotinamide-beta-riboside <=> Nicotinamide. Nicotinamide-beta-riboside + Orthophosphate <=> Nicotinamide + alpha-D-Ribose 1-phosphate (R02294, EC 2.4.2.1). Catalysed by purine-nucleoside phosphorylase: punA.

Modules complete in this genome:
- NAD biosynthesis, aspartate => quinolinate => NAD (M00115)
